Cell wall organisation > Casparian strip formation > regulatory protein (MYB36)
Phyllostachys edulis, MapMan bin assignment (PLAZA 5.0)

Identifier: 21.10.1
Parent bin: Cell wall organisation > Casparian strip formation

Genes assigned to this bin (5):
- PH02Gene18997
- PH02Gene26233
- PH02Gene46454
- PH02Gene14155
- PH02Gene29006
